Pyruvate fermentation in Shewanella fodinae

Class: Fermentation. Proteins placed by automatic annotation (unreviewed entries).

Sub-pathway: formate from pyruvate
Step 1 of 1: formate C-acetyltransferase (EC 2.3.1.54). Genes: EDC91_102174 (A0A4R2FLE4)
  formate + acetyl-CoA = pyruvate + CoA [RHEA:11844]
